AGORA2 Mycobacterium abscessus subsp bolletii BD: Purine synthesis
Organism: Mycobacterium abscessus subsp bolletii BD
12 reactions and 17 genes.
Reactions are grouped by the subsystem they have in other AGORA2 strains.

- N6-(1,2-Dicarboxyethyl)-AMP <=> AMP + Fumarate in the cytoplasm. adenylsuccinate lyase (EC 4.3.2.2), encoded by Mycobacterium_abscessus_subsp_bolletii_BD__.RAST.CDS.637.
- (S)-2-[5-Amino-1-(5-phospho-D-ribosyl)imidazole-4-carboxamido]succinate <=> 5-Amino-1-(5-Phospho-D-ribosyl)imidazole-4-carboxamide + Fumarate in the cytoplasm. adenylosuccinate lyase (EC 4.3.2.2), encoded by Mycobacterium_abscessus_subsp_bolletii_BD__.RAST.CDS.637.
- 10-Formyltetrahydrofolate + 5-Amino-1-(5-Phospho-D-ribosyl)imidazole-4-carboxamide <=> 5-Formamido-1-(5-phospho-D-ribosyl)imidazole-4-carboxamide + 5,6,7,8-Tetrahydrofolate in the cytoplasm. Phosphoribosylaminoimidazolecarboxamide Formyltransferase (EC 2.1.2.3), encoded by 1091046.3.1057_12.peg.
- Water + IMP <=> 5-Formamido-1-(5-phospho-D-ribosyl)imidazole-4-carboxamide in the cytoplasm. IMP Cyclohydrolase (EC 2.1.2.3, 3.5.4.10), encoded by 1091046.3.1057_12.peg.
- L-glutamine + Water + 5-Phospho-alpha-D-ribose 1-diphosphate => L-glutamate + Diphosphate + 5-Phospho-beta-D-ribosylamine in the cytoplasm. Glutamine Phosphoribosyldiphosphate Amidotransferase (EC 2.4.2.14), encoded by 1091046.3.615.peg.
- ATP + Glycine + 5-Phospho-beta-D-ribosylamine => ADP + N1-(5-Phospho-D-ribosyl)glycinamide + proton + hydrogenphosphate in the cytoplasm. phosphoribosylglycinamide synthetase (EC 6.3.4.13), encoded by 1091046.3.586.peg.
- 10-Formyltetrahydrofolate + N1-(5-Phospho-D-ribosyl)glycinamide => N2-Formyl-N1-(5-phospho-D-ribosyl)glycinamide + proton + 5,6,7,8-Tetrahydrofolate in the cytoplasm. phosphoribosylglycinamide formyltransferase, irreversible (EC 2.1.2.2), encoded by 1091046.3.1056_3.peg or 1091046.3.1178_4.peg or 1091046.3.3219_3.peg or 1091046.3.4172_4.peg.
- ATP + N2-Formyl-N1-(5-phospho-D-ribosyl)glycinamide + L-glutamine + Water => ADP + 2-(Formamido)-N1-(5-phospho-D-ribosyl)acetamidine + L-glutamate + proton + hydrogenphosphate in the cytoplasm. Phosphoribosylformylglycinamidine Synthase (EC 6.3.5.3), encoded by 1091046.3.601_7.peg or 1091046.3.602_6.peg or 1091046.3.609_5.peg.
- ATP + 2-(Formamido)-N1-(5-phospho-D-ribosyl)acetamidine => ADP + 5-amino-1-(5-phospho-D-ribosyl)imidazole + 2 proton + hydrogenphosphate in the cytoplasm. phosphoribosylaminoimidazole synthase (EC 6.3.3.1), encoded by 1091046.3.633_8.peg.
- 5-amino-1-(5-phospho-D-ribosyl)imidazole + ATP + Bicarbonate => 5-amino-1-(5-phospho-D-ribosyl)imidazole-4-carboxylate + ADP + proton + hydrogenphosphate in the cytoplasm. Phosphoribosylaminoimidazole carboxylase (EC 4.1.1.21), encoded by 1091046.3.3476_22.peg or 1091046.3.3477_9.peg.
- 5-amino-1-(5-phospho-D-ribosyl)imidazole-4-carboxylate + L-aspartate + ATP => (S)-2-[5-Amino-1-(5-phospho-D-ribosyl)imidazole-4-carboxamido]succinate + ADP + proton + hydrogenphosphate in the cytoplasm. phosphoribosylaminoimidazolesuccinocarboxamide synthase (EC 6.3.2.6), encoded by 1091046.3.593_10.peg.
- ATP + Formate + N1-(5-Phospho-D-ribosyl)glycinamide => ADP + N2-Formyl-N1-(5-phospho-D-ribosyl)glycinamide + proton + hydrogenphosphate in the cytoplasm. GAR transformylase-T (EC 2.1.2.-), encoded by Mycobacterium_abscessus_subsp_bolletii_BD__.RAST.CDS.1227 or Mycobacterium_abscessus_subsp_bolletii_BD__.RAST.CDS.4364.